# Predicted complex DUOXA2-SYNGR3
Organism: Homo sapiens
Complex Portal accession: CPX-13008

Components:
- SYNGR3 (Synaptogyrin-3, UniProt O43761)
- DUOXA2 (Dual oxidase maturation factor 2, UniProt Q1HG44)

hu.MAP: huMAP3_02123.1
Evidence: machine learning method evidence used in automatic assertion (ECO:0008004)